Acarbose and validamycin biosynthesis - Niveibacterium microcysteis
KEGG pathway niv00525
Organism: Niveibacterium microcysteis (Prokaryotes > Bacteria > Betaproteobacteria > Niveibacterium)
The steps and any description are KEGG's general ones. This genome's genes are matched to them by orthology.
Class: Metabolism > Biosynthesis of other secondary metabolites

Reactions:
* Acarbose => Acarbose 7IV-phosphate. ATP + Acarbose <=> ADP + Acarbose 7IV-phosphate (R11184, EC 2.7.1.187). Catalysed by acarbose 7IV-phosphotransferase: JY500_14630.
* D-Glucose 1-phosphate => dTDP-glucose. dTTP + D-Glucose 1-phosphate <=> Diphosphate + dTDP-glucose (R02328, EC 2.7.7.24). Catalysed by glucose-1-phosphate thymidylyltransferase: rfbA (JY500_10680).
* dTDP-glucose => dTDP-4-oxo-6-deoxy-D-glucose. dTDP-glucose <=> dTDP-4-oxo-6-deoxy-D-glucose + H2O (R06513, EC 4.2.1.46). Catalysed by dTDP-glucose 4,6-dehydratase: rfbB (JY500_10670).
